Pyridoxal 5'-phosphate biosynthesis in Paenibacillus albicereus

Class: Cofactor biosynthesis. Proteins placed by automatic annotation (unreviewed entries).

Member: pyridoxal 5'-phosphate synthase (glutamine hydrolyzing) (EC 4.3.3.6). Genes: pdxS (HGI30_00585, A0A6H2H3E7)
  aldehydo-D-ribose 5-phosphate + D-glyceraldehyde 3-phosphate + L-glutamine = pyridoxal 5'-phosphate + L-glutamate + phosphate + 3 H2O + H(+) [RHEA:31507]
Member: pyridoxal 5'-phosphate synthase (glutamine hydrolyzing) (EC 4.3.3.6); glutaminase (EC 3.5.1.2). Genes: pdxT (HGI30_00590, A0A6H2GS72)
  aldehydo-D-ribose 5-phosphate + D-glyceraldehyde 3-phosphate + L-glutamine = pyridoxal 5'-phosphate + L-glutamate + phosphate + 3 H2O + H(+) [RHEA:31507]
  L-glutamine + H2O = L-glutamate + NH4(+) [RHEA:15889]
